spermidine biosynthesis I

Organism: Oryza punctata
Source: OpunctataCyc enzyme list, placed on PMN pathways by enzyme name (computationally predicted pathway/genome database)

Reaction steps:
1. S-adenosyl-L-methionine + H+ => S-adenosyl 3-(methylsulfanyl)propylamine + CO2 (EC 4.1.1.50; SAMDECARB-RXN)
   enzyme: S-adenosylmethionine decarboxylase, encoded by OPUNC09G09340, OPUNC02G21640, OPUNC04G15310, OPUNC05G02670
2. putrescine + S-adenosyl 3-(methylsulfanyl)propylamine => H+ + spermidine + S-methyl-5'-thioadenosine (EC 2.5.1.16; SPERMIDINESYN-RXN)
   enzyme: spermidine synthase, encoded by OPUNC02G09710, OPUNC07G10130, OPUNC07G10140

Genes (7): OPUNC09G09340, OPUNC02G21640, OPUNC04G15310, OPUNC05G02670, OPUNC02G09710, OPUNC07G10130, OPUNC07G10140

Identifier: BSUBPOLYAMSYN-PWY
Synonyms: arginine degradation to spermidine; spermidine biosynthesis
Pathway class: Spermidine Biosynthesis
Part of: L-methionine salvage cycle I (bacteria and plants); superpathway of polyamine biosynthesis II; superpathway of polyamine biosynthesis
Linked pathways: putrescine -> putrescine biosynthesis I -> putrescine biosynthesis III; S-adenosyl-L-methionine -> S-adenosyl-L-methionine biosynthesis
Evidence in the reference record: experimental

Summary (from the reference record of this pathway):
General Information: The polyamines (the most common of which are putrescine, spermidine and spermine) are a group of positively charged organic polycations that are involved in many biological processes, including binding to nucleic acids, stabilizing membranes, and stimulating several enzymes. In plants, polyamines have been involved in senescence and morphogenesis [PMID 11537482]. Their specific molecular functions in vivo are however not yet fully understood. putrescine and spermidine are found in all life forms, and spermine is found mostly in eukaryotes. spermidine is formed by the addition of a propylamine moiety to putrescine, catalyzed by an aminopropyltransferase termed spermidine synthase. The propylamine group is transferred from S-adenosyl 3-(methylthio)propylamine, which is produced by the action of the pyruvoyl-containing enzyme adenosylmethionine decarboxylase. The other product of the aminopropyltransferase reaction is S-methyl-5'-thioadenosine (MTA), which is recycled back to L-methionine.
